A KEGG organism pathway
Organism: Viridibacillus arvi (Prokaryotes > Bacteria > Bacilli > Viridibacillus)
Projected from a reference pathway through KEGG orthologs, so not all of it need apply to this organism.

## Reactions
2-Hydroxy-6-ketononatrienedioate => 2-Hydroxy-2,4-pentadienoate. 2-Hydroxy-6-ketononatrienedioate + H2O <=> 2-Hydroxy-2,4-pentadienoate + Fumarate (R06789, EC 3.7.1.14). Catalysed by 2-hydroxy-6-oxonona-2,4-dienedioate hydrolase: JNUCC6_05230.
2-(1,2-Epoxy-1,2-dihydrophenyl)acetyl-CoA <=> 2-Oxepin-2(3H)-ylideneacetyl-CoA (R09837, EC 5.3.3.18). Catalysed by 2-(1,2-epoxy-1,2-dihydrophenyl)acetyl-CoA isomerase: JNUCC6_10020, JNUCC6_11335.
3-Oxo-5,6-dehydrosuberyl-CoA => 5-Carboxy-2-pentenoyl-CoA. 3-Oxo-5,6-dehydrosuberyl-CoA + CoA <=> 5-Carboxy-2-pentenoyl-CoA + Acetyl-CoA (R09839, EC 2.3.1.223). Catalysed by 2-(1,2-epoxy-1,2-dihydrophenyl)acetyl-CoA isomerase: JNUCC6_10020, JNUCC6_11335.
(3S)-3-Hydroxyadipyl-CoA => 3-Oxoadipyl-CoA. (3S)-3-Hydroxyadipyl-CoA + NAD+ <=> 3-Oxoadipyl-CoA + NADH + H+ (R06941, EC 1.1.1.157). Catalysed by 3-hydroxybutyryl-CoA dehydrogenase: JNUCC6_17455.
2-Hydroxy-6-oxonona-2,4-diene-1,9-dioate => Succinate + 2-Hydroxy-2,4-pentadienoate. 2-Hydroxy-2,4-pentadienoate + Succinate <=> 2-Hydroxy-6-oxonona-2,4-diene-1,9-dioate + H2O (R02603, EC 3.7.1.14). Catalysed by 2-hydroxy-6-oxonona-2,4-dienedioate hydrolase: JNUCC6_05230.
Phenylpyruvate <=> L-Phenylalanine. L-Phenylalanine + 2-Oxoglutarate <=> Phenylpyruvate + L-Glutamate (R00694, EC 2.6.1.1, 2.6.1.9). Catalysed by aspartate aminotransferase: JNUCC6_21430; histidinol-phosphate aminotransferase: JNUCC6_21300.
D-Phenylalanine <=> Phenylpyruvate. D-Phenylalanine + 2-Oxoglutarate <=> Phenylpyruvate + D-Glutamate (R01582, EC 2.6.1.21). Catalysed by D-alanine transaminase: dat (JNUCC6_09975).
2-Phenylacetamide => Phenylacetic acid. 2-Phenylacetamide + H2O <=> Phenylacetic acid + Ammonia (R02540, EC 3.5.1.4). Catalysed by amidase: JNUCC6_06330, JNUCC6_12115.

## Compounds on the reference map, across all species
Pyruvate; Acetyl-CoA; Succinate; L-Phenylalanine; L-Tyrosine; Acetaldehyde; Succinyl-CoA; Fumarate; Phenylpyruvate; trans-Cinnamate; Benzoyl-CoA; Phenylacetyl-CoA; 2-Hydroxy-2,4-pentadienoate; Phenylacetaldehyde; 4-Hydroxyphenylacetate; 3-(2-Hydroxyphenyl)propanoate; trans-2-Hydroxycinnamate; alpha-Oxo-benzeneacetic acid; 3-Oxoadipyl-CoA; D-Phenylalanine; 2-Phenylacetamide; 2-Hydroxy-3-phenylpropenoate; N-Acetyl-L-phenylalanine; 4-Hydroxy-2-oxopentanoate; 3-(2,3-Dihydroxyphenyl)propanoate; Phenylacetylglutamine; 2-Hydroxy-6-oxonona-2,4-diene-1,9-dioate; Phenethylamine; 3-Hydroxyphenylacetate; Phenylacetylglycine; Phenyllactate; Phenylpropanoate; 2-Hydroxyphenylacetate; Phenylethyl alcohol; 2,6-Dihydroxyphenylacetate; Phenylacetic acid; 3-(3-Hydroxyphenyl)propanoic acid; cis-3-(Carboxy-ethyl)-3,5-cyclo-hexadiene-1,2-diol; trans-3-Hydroxycinnamate; cis-3-(3-Carboxyethenyl)-3,5-cyclohexadiene-1,2-diol; trans-2,3-Dihydroxycinnamate; 2-Hydroxy-6-ketononatrienedioate; 5-Carboxy-2-pentenoyl-CoA; (3S)-3-Hydroxyadipyl-CoA; Phenylglyoxylyl-CoA; 3-Oxo-5,6-dehydrosuberyl-CoA; 3-Oxo-5,6-dehydrosuberyl-CoA semialdehyde; 2-Oxepin-2(3H)-ylideneacetyl-CoA; 2-(1,2-Epoxy-1,2-dihydrophenyl)acetyl-CoA; Polyporic acid

The pathway described above: Phenylalanine metabolism - Viridibacillus arvi
KEGG pathway vij00360
Class: Metabolism > Amino acid metabolism

## Related pathways
Glycolysis / Gluconeogenesis; Citrate cycle (TCA cycle); Tyrosine metabolism; Benzoate degradation; Phenylalanine, tyrosine and tryptophan biosynthesis; Styrene degradation
